Organism: Actinidia chinensis
Source: MapMan bin assignment (PLAZA 5.0)

Genes assigned to this bin (2):
- Actinidia01056
- Actinidia18502

MapMan bin: Protein translocation > endoplasmic reticulum > co-translational insertion system > SRP (signal recognition particle) complex > component SRP19
Identifier: 23.3.1.1.1
Parent bin: Protein translocation > endoplasmic reticulum > co-translational insertion system > SRP (signal recognition particle) complex
